One subsystem of EMBL GEMs Pseudomonas aestusnigri VGXO14, a genome-scale metabolic model of Pseudomonas aestusnigri VGXO14: 7 reactions and 5 genes.
The model file names no subsystems; reactions are grouped by the subsystem or pathway that their identifiers have in BiGG, VMH, KEGG or MetaCyc, so a group may be only a fragment of its pathway.

reaction | equation | compartment | EC | gene rule | PMID
4-(2-Aminoethyl)-1,2-benzenediol:oxygen oxidoreductase(deaminating)(flavin-containing) | Dopamine + H2O + O2 -> 3,4-Dihydroxyphenylacetaldehyde + Hydrogen peroxide + Ammonium | periplasm | 1.4.99.4 | - | -
Allantoinase | Allantoin + H2O -> Allantoate + H+ | cytosol | 3.5.2.5 | WP_088277930.1 | -
Carbamate kinase | ATP + CO2 + Ammonium <-> ADP + Carbamoyl phosphate + 2 H+ | cytosol | 2.7.2.2 | WP_088275605.1 | -
GLYCL 2 | CO2 + 5,10-Methylenetetrahydrofolate + Nicotinamide adenine dinucleotide - reduced + Ammonium -> Glycine + Nicotinamide adenine dinucleotide + 5,6,7,8-Tetrahydrofolate | cytosol | 2.1.2.10 | WP_088274516.1 | -
Carboxylic acid dissociation | CO2 + H2O <-> Carbonic acid | cytosol | - | QUD69_RS05445 [WP_088275857_1] | -
Nitrate reductase (Ubiquinol-8) | Ubiquinol-8 [cytosol] + Nitrate [periplasm] -> Ubiquinone-8 [cytosol] + H2O [periplasm] + Nitrite [periplasm] | several | - | - | -
Ureidoglycolate hydrolase | 2 H+ + H2O + (-)-Ureidoglycolate -> CO2 + Glyoxylate + 2 Ammonium | cytosol | 3.5.3.19 | WP_088275766.1 | -

Subsystem: Nitrogen metabolism